Organism: Cellulomonas carbonis T26. Proteins placed by automatic annotation (unreviewed entries).

Member: ribonucleoside-diphosphate reductase (EC 1.17.4.1). Genes: N868_14285 (A0A0A0BQ43), N868_14290 (A0A0A0BTY4)
  a 2'-deoxyribonucleoside 5'-diphosphate + [thioredoxin]-disulfide + H2O = a ribonucleoside 5'-diphosphate + [thioredoxin]-dithiol [RHEA:23252]

Pathway: DNA replication (genetic information processing) in Cellulomonas carbonis T26.
